Pathway: Valine, leucine and isoleucine degradation - Dyadobacter sandarakinus
KEGG pathway dsn00280
Organism: Dyadobacter sandarakinus (Prokaryotes > Bacteria > Bacteroidota > Dyadobacter)
Genes are placed on KEGG's reference pathway by orthology. The organism may not use every step.
Only part of this genome's gene assignments is listed here.
Class: Metabolism > Amino acid metabolism

## Reactions
L-Leucine <=> 4-Methyl-2-oxopentanoate. L-Leucine + 2-Oxoglutarate <=> 4-Methyl-2-oxopentanoate + L-Glutamate (R01090, EC 2.6.1.42). Catalysed by branched-chain amino acid aminotransferase: HWI92_21525.
Enzyme N6-(dihydrolipoyl)lysine => Enzyme N6-(lipoyl)lysine. Enzyme N6-(dihydrolipoyl)lysine + NAD+ <=> Enzyme N6-(lipoyl)lysine + NADH + H+ (R07618, EC 1.8.1.4). Catalysed by dihydrolipoyl dehydrogenase: lpdA (HWI92_17885).
(S)-3-Hydroxy-3-methylglutaryl-CoA => Acetoacetate. (S)-3-Hydroxy-3-methylglutaryl-CoA <=> Acetyl-CoA + Acetoacetate (R01360, EC 4.1.3.4). Catalysed by hydroxymethylglutaryl-CoA lyase: HWI92_15790.
2-Methylacetoacetyl-CoA => Propanoyl-CoA + Acetyl-CoA. Propanoyl-CoA + Acetyl-CoA <=> CoA + 2-Methylacetoacetyl-CoA (R00927, EC 2.3.1.16). Catalysed by acetyl-CoA acyltransferase: HWI92_19770.
Acetyl-CoA <=> Acetoacetyl-CoA. 2 Acetyl-CoA <=> CoA + Acetoacetyl-CoA (R00238, EC 2.3.1.16, 2.3.1.9). Catalysed by acetyl-CoA C-acetyltransferase: HWI92_09105; acetyl-CoA acyltransferase: HWI92_19770.
(S)-Methylmalonate semialdehyde => Methylmalonate. (S)-Methylmalonate semialdehyde + NAD+ + H2O <=> Methylmalonate + NADH + H+ (R03869, EC 1.2.1.3). Catalysed by aldehyde dehydrogenase (NAD+): HWI92_06425.
Acetoacetate => Acetoacetyl-CoA. ATP + Acetoacetate + CoA <=> AMP + Diphosphate + Acetoacetyl-CoA (R01357, EC 6.2.1.16). Catalysed by acetoacetyl-CoA synthetase: HWI92_18230.
L-Valine <=> 3-Methyl-2-oxobutanoic acid. L-Valine + 2-Oxoglutarate <=> 3-Methyl-2-oxobutanoic acid + L-Glutamate (R01214, EC 2.6.1.42). Catalysed by branched-chain amino acid aminotransferase: HWI92_21525.
2-Methyl-3-oxopropanoate => Propanoyl-CoA. 2-Methyl-3-oxopropanoate + CoA + NAD+ <=> Propanoyl-CoA + CO2 + NADH + H+ (R00922, EC 1.2.1.27). Catalysed by malonate-semialdehyde dehydrogenase (acetylating) / methylmalonate-semialdehyde dehydrogenase: HWI92_09895.
L-Isoleucine <=> (S)-3-Methyl-2-oxopentanoic acid. L-Isoleucine + 2-Oxoglutarate <=> (S)-3-Methyl-2-oxopentanoic acid + L-Glutamate (R02199, EC 2.6.1.42). Catalysed by branched-chain amino acid aminotransferase: HWI92_21525.
